Butanoate metabolism - Kryptolebias marmoratus (mangrove rivulus)
KEGG pathway kmr00650
Organism: Kryptolebias marmoratus (mangrove rivulus) (Eukaryotes > Animals > Fishes > other Teleostei)
The steps and any description are KEGG's general ones. This genome's genes are matched to them by orthology.
Class: Metabolism > Carbohydrate metabolism

[GABA (gamma-Aminobutyrate) shunt (module M00027, complete in this genome)]
Step 1: L-Glutamate => 4-Aminobutanoate. L-Glutamate <=> 4-Aminobutanoate + CO2 (R00261, EC 4.1.1.15). Catalysed by glutamate decarboxylase: 108240781, 108238298, gad2 (108230397).
Step 2: 4-Aminobutanoate <=> Succinate semialdehyde. 4-Aminobutanoate + 2-Oxoglutarate <=> Succinate semialdehyde + L-Glutamate (R01648, EC 2.6.1.19). Catalysed by 4-aminobutyrate aminotransferase / (S)-3-amino-2-methylpropionate transaminase: abat (108248464).
Step 3: Succinate semialdehyde => Succinate. Succinate semialdehyde + NAD+ + H2O <=> Succinate + NADH + H+ (R00713, EC 1.2.1.24). Catalysed by succinate-semialdehyde dehydrogenase: aldh5a1 (108250094).

[Ketone body biosynthesis, acetyl-CoA => acetoacetate/3-hydroxybutyrate/acetone (module M00088, partly present)]
Step 1: Acetyl-CoA <=> Acetoacetyl-CoA. 2 Acetyl-CoA <=> CoA + Acetoacetyl-CoA (R00238, EC 2.3.1.9). Catalysed by acetyl-CoA C-acetyltransferase: acat2 (108233511), acat1 (108247968).
Step 2: Acetoacetyl-CoA + Acetyl-CoA => (S)-3-Hydroxy-3-methylglutaryl-CoA. (S)-3-Hydroxy-3-methylglutaryl-CoA + CoA <=> Acetyl-CoA + H2O + Acetoacetyl-CoA (R01978, EC 2.3.3.10). Catalysed by hydroxymethylglutaryl-CoA synthase: hmgcs1 (108242506).
Step 3: (S)-3-Hydroxy-3-methylglutaryl-CoA => Acetoacetate + Acetyl-CoA. (S)-3-Hydroxy-3-methylglutaryl-CoA <=> Acetyl-CoA + Acetoacetate (R01360, EC 4.1.3.4). Catalysed by hydroxymethylglutaryl-CoA lyase: hmgcll1 (108233966), hmgcl (108233252).
Step 4: Acetoacetate <=> (R)-3-Hydroxybutanoate. (R)-3-Hydroxybutanoate + NAD+ <=> Acetoacetate + NADH + H+ (R01361, EC 1.1.1.30). Catalysed by 3-hydroxybutyrate dehydrogenase: bdh1 (108230443).
Step 5: From the product of step 3: Acetoacetate => Acetone. Reaction R01366. No gene is listed for this step.

[Further reactions]
  Acetoacetate <=> Acetoacetyl-CoA. Succinyl-CoA + Acetoacetate <=> Succinate + Acetoacetyl-CoA (R00410, EC 2.8.3.5). Catalysed by 3-oxoacid CoA-transferase: oxct1a (108244812).
  Acetoacetate => Acetoacetyl-CoA. ATP + Acetoacetate + CoA <=> AMP + Diphosphate + Acetoacetyl-CoA (R01357, EC 6.2.1.16). Catalysed by acetoacetyl-CoA synthetase: aacs (108233548).
  Butanoyl-CoA => Crotonoyl-CoA. Butanoyl-CoA + FAD <=> FADH2 + Crotonoyl-CoA (R01175, EC 1.3.8.1). Catalysed by butyryl-CoA dehydrogenase: acads (108244766).
  Crotonoyl-CoA <=> (S)-3-Hydroxybutanoyl-CoA. (S)-3-Hydroxybutanoyl-CoA <=> Crotonoyl-CoA + H2O (R03026, EC 4.2.1.17). Catalysed by enoyl-CoA hydratase: echs1 (108233980); enoyl-CoA hydratase / 3-hydroxyacyl-CoA dehydrogenase / 3,2-trans-enoyl-CoA isomerase: ehhadh (108240797); enoyl-CoA hydratase / long-chain 3-hydroxyacyl-CoA dehydrogenase: hadhab (108239107).
  (S)-3-Hydroxybutanoyl-CoA <=> Acetoacetyl-CoA. (S)-3-Hydroxybutanoyl-CoA + NAD+ <=> Acetoacetyl-CoA + NADH + H+ (R01975, EC 1.1.1.35). Catalysed by 3-hydroxyacyl-CoA dehydrogenase: hadh (108235435); enoyl-CoA hydratase / 3-hydroxyacyl-CoA dehydrogenase / 3,2-trans-enoyl-CoA isomerase: ehhadh.
  2-Oxoglutarate => 2-Hydroxyglutarate. 2-Hydroxyglutarate + FAD <=> 2-Oxoglutarate + FADH2 (R03534, EC 1.1.99.2). Catalysed by 2-hydroxyglutarate dehydrogenase: l2hgdh (108237533).

[Compounds on the reference map, across all species]
Pyruvate; Acetyl-CoA; L-Glutamate; 2-Oxoglutarate; Succinate; Succinyl-CoA; Fumarate; Methanol; Butanoyl-CoA; Acetoacetate; Acetone; Succinate semialdehyde; Butanoic acid; Acetoacetyl-CoA; 4-Aminobutanoate; (S)-3-Hydroxy-3-methylglutaryl-CoA; (R)-Malate; Diacetyl; (R)-Acetoin; Crotonoyl-CoA; 4-Hydroxybutanoic acid; (R)-3-Hydroxybutanoate; (S)-3-Hydroxybutanoyl-CoA; Maleic acid; Butanal; (S)-Acetoin; Propan-2-ol; Vinylacetyl-CoA; Glutaconyl-1-CoA; Butanoylphosphate; 2-Hydroxyglutarate; (R,R)-Butane-2,3-diol; (S,S)-Butane-2,3-diol; 2-Hydroxyglutaryl-CoA; (R)-3-Hydroxybutanoyl-CoA; (R)-3-((R)-3-Hydroxybutanoyloxy)butanoate; (S)-2-Acetolactate; 1-Butanol; Poly-beta-hydroxybutyrate; 3-Butynoate; 3-Butyn-1-al; 3-Butyn-1-ol; 4-Hydroxybutyryl-CoA; Methyl acetate; meso-2,3-Butanediol; Propane; Butane

[Modules complete in this genome]
  GABA (gamma-Aminobutyrate) shunt (M00027)

[Related pathways]
  Glycolysis / Gluconeogenesis; Citrate cycle (TCA cycle); Alanine, aspartate and glutamate metabolism; Arginine and proline metabolism; Pyruvate metabolism; Vitamin B6 metabolism
